D-alanine biosynthesis in Brucella thiophenivorans

Class: Amino-acid biosynthesis. Proteins placed by automatic annotation (unreviewed entries).

Sub-pathway: D-alanine from L-alanine
Step 1 of 1: alanine racemase (EC 5.1.1.1). Genes: alr (CEV31_0539, A0A256G3Y6)
  L-alanine = D-alanine [RHEA:20249]
